Organism: Mumia zhuanghuii. Proteins placed by automatic annotation (unreviewed entries).

Sub-pathway: carbamoyl phosphate from L-arginine
Step 1 of 2: arginine deiminase (EC 3.5.3.6). Genes: arcA (FHE65_07815, A0A5C4MTF2), arcA (FE697_016860, A0A5Q6RRB1), arcA (FE697_003820, A0A5Q6S4B3)
  L-arginine + H2O = L-citrulline + NH4(+) [RHEA:19597]

Pathway: L-arginine degradation via ADI pathway (amino-acid degradation) in Mumia zhuanghuii.
